5-methoxycarbonylmethyl-2-thiouridine-tRNA biosynthesis in Plasmodium relictum

Class: tRNA modification. Proteins placed by automatic annotation (unreviewed entries).

Other members. Genes: PRELSG_0935800 (A0A1J1H9I7), PRELSG_1135700 (A0A1J1HBR9)
